Cobalamine/B12 biosynthesis in Baumannia cicadellinicola Hc Homalodisca coagulata

Genome GCF_000013185.1 (Gammaproteobacteria); 1 of 24 orthologous groups present.

- CysG, Uroporphyrinogen-III C-methyltransferase (COG0007; EC 2.1.1.107): BCI_RS01060 (WP_011520403.1, 462 aa)
Not found in this genome: CobF (COG2243), CobJ (COG1010), CobM (COG2875), CobK (COG2099), CobL (COG2241), CobL (COG2242), CobH (COG2082), CobB (COG1797), CobN (COG1429), CobT2 (COG4547), BtuR (COG2109), PduO (COG2096), CobQ (COG1492), CbiB (COG1270), CobY (COG2266), CobU (COG2087), CobS (COG0368), CbiK (COG4822), SirB (COG2138), CbiG (COG2073), CbiD (COG1903), CobT (COG2038), CbiZ (COG1865)
